Phytohormone action > signalling peptides > CRP (cysteine-rich-peptide) category > EPF/EPFL-peptide activity > ERF-peptide receptor (ER)
Gossypium hirsutum, MapMan bin assignment (PLAZA 5.0)

Identifier: 11.10.2.3.2
Parent bin: Phytohormone action > signalling peptides > CRP (cysteine-rich-peptide) category > EPF/EPFL-peptide activity

Genes assigned to this bin (6):
- Gohir.A06G083500
- Gohir.A07G019300
- Gohir.A11G008300
- Gohir.D06G082800
- Gohir.D07G019100
- Gohir.D11G007500
